XMP biosynthesis via salvage pathway in Galliscardovia ingluviei

Class: Purine metabolism. Proteins placed by automatic annotation (unreviewed entries).

Sub-pathway: XMP from xanthine
Step 1 of 1: xanthine phosphoribosyltransferase (EC 2.4.2.22). Genes: xpt (GCM10007377_06690, A0A8J3AIV2)
  XMP + diphosphate = xanthine + 5-phospho-alpha-D-ribose 1-diphosphate [RHEA:10800]
